A KEGG organism pathway
Organism: Halosquirtibacter xylanolyticus (Prokaryotes > Bacteria > Bacteroidota > Halosquirtibacter)
Projected from a reference pathway through KEGG orthologs, so not all of it need apply to this organism.
Only part of this genome's gene assignments is listed here.

Reactions:
L-Selenocysteine => L-Alanine + Hydrogen selenide. L-Selenocysteine + Reduced acceptor <=> Hydrogen selenide + L-Alanine + Acceptor (R03599, EC 4.4.1.16). Catalysed by cysteine desulfurase / selenocysteine lyase: K5X82_10465.
Hydrogen selenide => Selenophosphoric acid. ATP + Hydrogen selenide + H2O <=> AMP + Selenophosphoric acid + Orthophosphate (R03595, EC 2.7.9.3). Catalysed by selenide, water dikinase: selD (K5X82_05360).
Selenate => Adenylyl selenate. ATP + Selenate <=> Diphosphate + Adenylyl selenate (R04929, EC 2.7.7.4). Catalysed by sulfate adenylyltransferase subunit 2: cysD (K5X82_06185).
L-Selenocystathionine => Selenohomocysteine. L-Selenocystathionine + H2O <=> Selenohomocysteine + Ammonia + Pyruvate (R04941, EC 4.4.1.13). Catalysed by cysteine-S-conjugate beta-lyase: K5X82_13040.
Selenohomocysteine => L-Selenomethionine. Selenohomocysteine + 5-Methyltetrahydropteroyltri-L-glutamate <=> L-Selenomethionine + Tetrahydropteroyltri-L-glutamate (R09365, EC 2.1.1.13). Catalysed by 5-methyltetrahydrofolate--homocysteine methyltransferase: metH (K5X82_10815).
L-Selenomethionine => Selenomethionyl-tRNA(Met). ATP + L-Selenomethionine + tRNA(Met) <=> AMP + Diphosphate + Selenomethionyl-tRNA(Met) (R04773, EC 6.1.1.10). Catalysed by methionyl-tRNA synthetase: metG (K5X82_10900).
Selenite => Hydrogen selenide. Hydrogen selenide + 3 NADP+ + 3 H2O <=> Selenite + 3 NADPH + 5 H+ (R03596, EC 1.8.1.9). Catalysed by thioredoxin reductase (NADPH): trxB (K5X82_07695).
Methylselenic acid => Methaneselenol. 2 NADPH + 2 H+ + Methylselenic acid <=> 2 NADP+ + 2 H2O + Methaneselenol (R09372, EC 1.8.1.9). Catalysed by thioredoxin reductase (NADPH): trxB.

This pathway is Selenocompound metabolism - Halosquirtibacter xylanolyticus.
KEGG pathway hxy00450
Class: Metabolism > Metabolism of other amino acids
